3',5'-cyclic AMP degradation in Caenorhabditis nigoni

Class: Purine metabolism. Proteins placed by automatic annotation (unreviewed entries).

Other members. Genes: Cni-pde-6 (B9Z55_000357, A0A2G5VQX6)
